AGORA2 Lachnospiraceae nov ERR1203964, a genome-scale metabolic model of Lachnospiraceae nov ERR1203964: subsystems with one or two reactions
Reactions are grouped by the subsystem they have in other AGORA2 strains.

Aminobenzoate degradation
1. 4-Nitrophenyl phosphate phosphohydrolase, EC 3.1.3.1, 3.1.3.2, 3.1.3.41
   4-nitrophenyl phosphate(2-) + H2O → H+ + phosphate + 4-Hydroxynitrobenzene, p-Nitrophenol  (cytoplasm)
   Genes: ERR1203964.contigs.RAST.CDS.3110

Phosphonate and phosphinate metabolism
1. 2 aminoethylphosphonate pyruvate transaminase, EC 2.6.1.37
   (2-Aminoethyl)phosphonate + Pyruvate → L-alanine + Phosphonoacetaldehyde  (cytoplasm)
   Genes: ERR1203964.contigs.RAST.CDS.3065

Glutathione metabolism
1. Alanyl Aminopeptidase (Cys-Gly), EC 3.4.11.1, 3.4.11.2, 3.4.11.23, 3.4.13.-, 3.4.13.18
   L-cysteinylglycine + H2O → L-cysteine + Glycine  (cytoplasm)
   Genes: ERR1203964.contigs.RAST.CDS.3911 or ERR1203964.contigs.RAST.CDS.2772
2. Gamma-glutamyltransferase, EC 2.3.2.2
   L-cysteinylglycine + L-glutamate → Reduced glutathione + H2O  (cytoplasm)

Biotin metabolism
1. biotin-carboxyl-carrier-protein:carbon-dioxide ligase (ADP-forming)
   Holocarboxylase (biotin covalent bound to Lys residue of apoC) + ATP + Bicarbonate → ADP + Carboxybiotin-carboxyl-carrier protein + H+ + phosphate  (cytoplasm)
   Genes: ERR1203964.contigs.RAST.CDS.3395 and unknown genes

Benzoate degradation
1. 4-carboxymuconolactone decarboxylase, EC 4.1.1.44
   2-Carboxy-2,5-dihydro-5-oxofuran-2-acetate + H+ → 5-Oxo-4,5-dihydrofuran-2-acetate + CO2  (cytoplasm)
   Genes: ERR1203964.contigs.RAST.CDS.1539

Heme synthesis
1. Coproporphyrinogen Oxidase (O2 Required), EC 1.3.3.3
   Coproporphyrinogen III + 2 H+ + O2 → 2 CO2 + 2 H2O + Protoporphyrinogen IX  (cytoplasm)
   Genes: ERR1203964.contigs.RAST.CDS.3703

Nucleotide sugar metabolism
1. Glucose-1-Phosphate Thymidylyltransferase, EC 2.7.7.24
   dTTP + D-Glucose 1-phosphate + H+ → dTDP-glucose(2-) + Diphosphate  (cytoplasm)
   Genes: ERR1203964.contigs.RAST.CDS.2458 or ERR1203964.contigs.RAST.CDS.1724
2. DTDPglucose 4, 6-Dehydratase, EC 4.2.1.46
   dTDP-glucose(2-) → dTDP-4-dehydro-6-deoxy-alpha-D-glucose(2-) + H2O  (cytoplasm)
   Genes: ERR1203964.contigs.RAST.CDS.1725 or ERR1203964.contigs.RAST.CDS.2460

tRNA Charging
1. Glutamyl-tRNA synthetase, EC 6.1.1.17
   ATP + L-glutamate + tRNA (Glu) → AMP + L-Glutamyl-tRNA(Glu) + Diphosphate  (cytoplasm)
   Genes: ERR1203964.contigs.RAST.CDS.3817

Tetrahydrobiopterin metabolism
1. GTP Cyclohydrolase I, EC 3.5.4.16
   GTP + H2O → 7,8-dihydroneopterin 3-triphosphate(4-) + Formate + H+  (cytoplasm)
   Genes: ERR1203964.contigs.RAST.CDS.421

Oxidative phosphorylation
1. Inorganic Diphosphatase, EC 3.6.1.1
   H2O + Diphosphate → H+ + 2 phosphate  (cytoplasm)
   Genes: ERR1203964.contigs.RAST.CDS.3195 or ERR1203964.contigs.RAST.CDS.1988 or ERR1203964.contigs.RAST.CDS.1006

ROS detoxification
1. Superoxide Dismutase, EC 1.15.1.1
   2 H+ + 2 superoxide → Hydrogen peroxide + O2  (cytoplasm)
   Genes: ERR1203964.contigs.RAST.CDS.2963
2. hydrogen peroxide reductase (thioredoxin), EC 1.11.1.7
   Hydrogen peroxide + Reduced thioredoxin → 2 H2O + Oxidized thioredoxin  (cytoplasm)
   Genes: ERR1203964.contigs.RAST.CDS.2237 or ERR1203964.contigs.RAST.CDS.594

Sulfur metabolism
1. Thioredoxin reductase (EC 1.8.1.9)
   H+ + NADPH + Oxidized thioredoxin ⇌ NADP+ + Reduced thioredoxin  (cytoplasm)
   Genes: ERR1203964.contigs.RAST.CDS.1427